Base excision repair - Maridesulfovibrio hydrothermalis
KEGG pathway dhy03410
Organism: Maridesulfovibrio hydrothermalis (Prokaryotes > Bacteria > Thermodesulfobacteriota > Maridesulfovibrio)
The steps and any description are KEGG's general ones. This genome's genes are matched to them by orthology.
Only part of this genome's gene assignments is listed here.
Class: Genetic Information Processing > Replication and repair

Genes:
- exoA (DESAM_20457): Exodeoxyribonuclease [K01142; EC 3.1.11.2]
- nfo (DESAM_21519): putative endonuclease 4 [K01151; EC 3.1.21.2]
- ligA (DESAM_22341): DNA ligase [K01972; EC 6.5.1.2]
- DESAM_20167: Uracil-DNA glycosylase [K03648; EC 3.2.2.27]
- mutM (DESAM_20681): Formamidopyrimidine-DNA glycosylase [K10563; EC 3.2.2.23, 4.2.99.18]
- nth (DESAM_22625): Endonuclease III [K10773; EC 3.2.2.-, 4.2.99.18]
